Organism: Dickeya fangzhongdai. Proteins placed by automatic annotation (unreviewed entries).

Sub-pathway: 1,4-dihydroxy-2-naphthoate from chorismate
Step 1 of 7: isochorismate synthase (EC 5.4.4.2). Genes: menF (CVE23_06290, A0A2K8QJH1)
  chorismate = isochorismate [RHEA:18985]
Step 2 of 7: 2-succinyl-5-enolpyruvyl-6-hydroxy-3-cyclohexene-1-carboxylic-acid synthase (EC 2.2.1.9). Genes: menD (CVE23_06295, A0A2K8QKN3)
  isochorismate + 2-oxoglutarate + H(+) = 5-enolpyruvoyl-6-hydroxy-2-succinyl-cyclohex-3-ene-1-carboxylate + CO2 [RHEA:25593]
Step 3 of 7: 2-succinyl-6-hydroxy-2,4-cyclohexadiene-1-carboxylate synthase (EC 4.2.99.20). Genes: menH (CVE23_06300, A0A2K8QJE7)
  5-enolpyruvoyl-6-hydroxy-2-succinyl-cyclohex-3-ene-1-carboxylate = (1R,6R)-6-hydroxy-2-succinyl-cyclohexa-2,4-diene-1-carboxylate + pyruvate [RHEA:25597]
Step 4 of 7: o-succinylbenzoate synthase (EC 4.2.1.113). Genes: menC (CVE23_06310, A0A2K8QKR8)
  (1R,6R)-6-hydroxy-2-succinyl-cyclohexa-2,4-diene-1-carboxylate = 2-succinylbenzoate + H2O [RHEA:10196]
Step 6 of 7: 1,4-dihydroxy-2-naphthoyl-CoA synthase (EC 4.1.3.36). Genes: menB (CVE23_06305, A0A2K8QJE4)
  2-succinylbenzoyl-CoA + H(+) = 1,4-dihydroxy-2-naphthoyl-CoA + H2O [RHEA:26562]
Step 7 of 7: 1,4-dihydroxy-2-naphthoyl-CoA hydrolase (EC 3.1.2.28). Genes: menI (CVE23_13525, A0A2K8QN05)
  1,4-dihydroxy-2-naphthoyl-CoA + H2O = 1,4-dihydroxy-2-naphthoate + CoA + H(+) [RHEA:26309]

Not placed at a step:
Other members. Genes: menC (CVE23_04335, A0A2K8QIH3)

Pathway: 1,4-dihydroxy-2-naphthoate biosynthesis (quinol/quinone metabolism) in Dickeya fangzhongdai.
